MapMan bin: Photosynthesis > photophosphorylation > photosystem II > PS-II complex > oxygen-evolving center (OEC) extrinsic components
Species: Lactuca sativa
Database: MapMan bin assignment (PLAZA 5.0)
Identifier: 1.1.1.2.2
Parent bin: Photosynthesis > photophosphorylation > photosystem II > PS-II complex
Child terms with annotated genes: Photosynthesis > photophosphorylation > photosystem II > PS-II complex > oxygen-evolving center (OEC) extrinsic components > component OEC33/PsbO (2); Photosynthesis > photophosphorylation > photosystem II > PS-II complex > oxygen-evolving center (OEC) extrinsic components > component OEC23/PsbP (1); Photosynthesis > photophosphorylation > photosystem II > PS-II complex > oxygen-evolving center (OEC) extrinsic components > component OEC16/PsbQ (1)

Photosynthesis > photophosphorylation > photosystem II > PS-II complex > oxygen-evolving center (OEC) extrinsic components > component OEC33/PsbO (2):
Lsat_1_v5_gn_2_87221, Lsat_1_v5_gn_4_179201

Photosynthesis > photophosphorylation > photosystem II > PS-II complex > oxygen-evolving center (OEC) extrinsic components > component OEC23/PsbP (1):
Lsat_1_v5_gn_3_35220

Photosynthesis > photophosphorylation > photosystem II > PS-II complex > oxygen-evolving center (OEC) extrinsic components > component OEC16/PsbQ (1):
Lsat_1_v5_gn_1_123241
